A KEGG organism pathway
Organism: Scylla paramamosain (green mud crab) (Eukaryotes > Animals > other Arthropods > Crustaceans)
Projected from a reference pathway through KEGG orthologs, so not all of it need apply to this organism.
Only part of this genome's gene assignments is listed here.

## Reactions
* Lc4Cer => IV2Fuc-Lc4Cer. GDP-L-fucose + Lc4Cer <=> GDP + IV2Fuc-Lc4Cer (R06156, EC 2.4.1.69). Catalysed by galactoside 2-L-fucosyltransferase 1/2: 135095688.
* (Gal)3 (Glc)1 (GlcNAc)1 (Cer)1 => Type IB glycolipid. GDP-L-fucose + G00038 <=> GDP + Type IB glycolipid (R06170, EC 2.4.1.69). Catalysed by galactoside 2-L-fucosyltransferase 1/2: 135095688.
* nLc6Cer => VI2Fuc-nLc6. GDP-L-fucose + nLc6Cer <=> GDP + VI2Fuc-nLc6 (R06035, EC 2.4.1.69). Catalysed by galactoside 2-L-fucosyltransferase 1/2: 135095688.
* IV3Gala-nLc4-Cer => Type II B antigen. GDP-L-fucose + IV3Gala-nLc4-Cer <=> GDP + Type II B antigen (R06027, EC 2.4.1.-). Catalysed by galactoside 2-L-fucosyltransferase 1/2: 135095688.
* Paragloboside => IV2Fuc-nLc4Cer. GDP-L-fucose + Paragloboside <=> GDP + IV2Fuc-nLc4Cer (R06024, EC 2.4.1.69). Catalysed by galactoside 2-L-fucosyltransferase 1/2: 135095688.
* Paragloboside => IV4Gala-nLc4-Cer. UDP-D-galactose + Paragloboside <=> UDP + IV4Gala-nLc4-Cer (R11375, EC 2.4.1.228). Catalysed by lactosylceramide 4-alpha-galactosyltransferase: 135089968, 135090206, 135110180.
* Gal-TypeIIA glycolipid => Type IIIH glycolipid. GDP-L-fucose + Gal-TypeIIA glycolipid <=> GDP + Type IIIH glycolipid (R06031, EC 2.4.1.69). Catalysed by galactoside 2-L-fucosyltransferase 1/2: 135095688.
* (Gal)4 (GalNAc)1 (Glc)1 (GlcNAc)2 (LFuc)1 (Cer)1 => (Gal)4 (GalNAc)1 (Glc)1 (GlcNAc)2 (LFuc)2 (Cer)1. GDP-L-fucose + G00073 <=> GDP + G00074 (R06041, EC 2.4.1.69). Catalysed by galactoside 2-L-fucosyltransferase 1/2: 135095688.
* GDP-L-fucose + iso-nLc8Cer <=> GDP + Monofucosyllactoisooctaosylceramide (R06085, EC 2.4.1.69). Catalysed by galactoside 2-L-fucosyltransferase 1/2: 135095688.
* GDP-L-fucose + Monofucosyllactoisooctaosylceramide <=> GDP + G00079 (R06086, EC 2.4.1.69). Catalysed by galactoside 2-L-fucosyltransferase 1/2: 135095688.
* GDP-L-fucose + iso-nLc8Cer <=> GDP + Monofucosyllactoisooctaosylceramide (R06089, EC 2.4.1.69). Catalysed by galactoside 2-L-fucosyltransferase 1/2: 135095688.
* GDP-L-fucose + Monofucosyllactoisooctaosylceramide <=> GDP + G00079 (R06090, EC 2.4.1.69). Catalysed by galactoside 2-L-fucosyltransferase 1/2: 135095688.

This pathway is Glycosphingolipid biosynthesis - lacto and neolacto series - Scylla paramamosain (green mud crab).
KEGG pathway sprm00601
Class: Metabolism > Glycan biosynthesis and metabolism
